One subsystem of EMBL GEMs Xanthomarina gelatinilytica AK20, a genome-scale metabolic model of Xanthomarina gelatinilytica AK20: 12 reactions and 11 genes.
The model file names no subsystems; reactions are grouped by the subsystem or pathway that their identifiers have in BiGG, VMH, KEGG or MetaCyc, so a group may be only a fragment of its pathway.

- L-Aspartate + ATP <-> 4-Phospho-L-aspartate + ADP in the cytosol. Aspartate kinase (EC 2.7.2.4), encoded by D778_RS03125 or D778_RS04265.
- L-Aspartate 4-semialdehyde + Nicotinamide adenine dinucleotide phosphate + Phosphate <-> 4-Phospho-L-aspartate + H+ + Nicotinamide adenine dinucleotide phosphate - reduced in the cytosol. Aspartate-semialdehyde dehydrogenase (EC 1.2.1.11), encoded by D778_RS01600.
- L-Allo-threonine + Nicotinamide adenine dinucleotide phosphate <-> L-2-Amino-3-oxobutanoate + H+ + Nicotinamide adenine dinucleotide phosphate - reduced in the cytosol. L-allo-threonine dehydrogenase (EC 1.1.1.381), encoded by D778_RS01570.
- L-Homoserine + Nicotinamide adenine dinucleotide phosphate <-> L-Aspartate 4-semialdehyde + H+ + Nicotinamide adenine dinucleotide phosphate - reduced in the cytosol. Homoserine dehydrogenase (NADPH) (EC 1.1.1.3), encoded by D778_RS04265.
- L-Aspartate 4-semialdehyde + Pyruvate -> 2,3-Dihydrodipicolinate + H+ + 2 H2O in the cytosol. Dihydrodipicolinate synthase, encoded by dapA.
- ATP + L-Homoserine -> ADP + H+ + O-Phospho-L-homoserine in the cytosol. Homoserine kinase (EC 2.7.1.39), encoded by D778_RS07930.
- H2O + O-Phospho-L-homoserine -> Phosphate + L-Threonine in the cytosol. Threonine synthase (EC 4.2.3.1), no gene assigned.
- H2O + N-Succinyl-LL-2,6-diaminoheptanedioate -> LL-2,6-Diaminoheptanedioate + Succinate in the cytosol. Succinyl-diaminopimelate desuccinylase (EC 3.5.1.18), no gene assigned.
- LL-2,6-Diaminoheptanedioate <-> Meso-2,6-Diaminoheptanedioate in the cytosol. Diaminopimelate epimerase (EC 5.1.1.7), encoded by WP_007650839.1.
- Meso-2,6-Diaminoheptanedioate + H+ -> CO2 + L-Lysine in the cytosol. Diaminopimelate decarboxylase (EC 4.1.1.20), encoded by lysA.
- 2-Oxoglutarate + N-Succinyl-LL-2,6-diaminoheptanedioate <-> L-Glutamate + N-Succinyl-2-L-amino-6-oxoheptanedioate in the cytosol. Succinyldiaminopimelate transaminase (EC 2.6.1.17), encoded by D778_RS04310.
- H2O + Succinyl-CoA + 2,3,4,5-Tetrahydrodipicolinate -> Coenzyme A + N-Succinyl-2-L-amino-6-oxoheptanedioate in the cytosol. Tetrahydrodipicolinate succinylase (EC 2.3.1.117), encoded by WP_007647308.1 or D778_RS09870.

Genes: D778_RS01600, D778_RS03125, D778_RS04265, D778_RS01570, lysA, WP_007650839.1, dapA, D778_RS07930, D778_RS04310, WP_007647308.1, D778_RS09870

Subsystem: Threonine and Lysine Metabolism